Iron-sulfur cluster biosynthesis in Sulfurisoma sediminicola

Class: Cofactor biosynthesis. Proteins placed by automatic annotation (unreviewed entries).

Member: cysteine desulfurase (EC 2.8.1.7). Genes: iscS (DFR35_1194, A0A497XD19)
  (sulfur carrier)-H + L-cysteine = (sulfur carrier)-SH + L-alanine [RHEA:43892]
